A KEGG organism pathway
Organism: Gloeophyllum trabeum (Eukaryotes > Fungi > Basidiomycetes > Agaricomycetes)
The steps and any description are KEGG's general ones. This genome's genes are matched to them by orthology.

## Reaction sequence 1
Step 1: 5-Phospho-alpha-D-ribose 1-diphosphate <=> 1-(5-Phospho-D-ribosyl)-ATP. 1-(5-Phospho-D-ribosyl)-ATP + Diphosphate <=> ATP + 5-Phospho-alpha-D-ribose 1-diphosphate (R01071, EC 2.4.2.17). Catalysed by ATP phosphoribosyltransferase: GLOTRDRAFT_77673.
Step 2: 1-(5-Phospho-D-ribosyl)-ATP => Phosphoribosyl-AMP. 1-(5-Phospho-D-ribosyl)-ATP + H2O <=> Phosphoribosyl-AMP + Diphosphate (R04035, EC 3.6.1.31). Catalysed by phosphoribosyl-ATP pyrophosphohydrolase / phosphoribosyl-AMP cyclohydrolase / histidinol dehydrogenase: GLOTRDRAFT_103469.
Step 3: Phosphoribosyl-AMP => 5-(5-Phospho-D-ribosylaminoformimino)-1-(5-phosphoribosyl)-imidazole-4-carboxamide. Phosphoribosyl-AMP + H2O <=> 5-(5-Phospho-D-ribosylaminoformimino)-1-(5-phosphoribosyl)-imidazole-4-carboxamide (R04037, EC 3.5.4.19). Catalysed by phosphoribosyl-ATP pyrophosphohydrolase / phosphoribosyl-AMP cyclohydrolase / histidinol dehydrogenase: GLOTRDRAFT_103469.
Step 4: 5-(5-Phospho-D-ribosylaminoformimino)-1-(5-phosphoribosyl)-imidazole-4-carboxamide <=> N-(5'-Phospho-D-1'-ribulosylformimino)-5-amino-1-(5''-phospho-D-ribosyl)-4-imidazolecarboxamide (R04640, EC 5.3.1.16). Catalysed by phosphoribosylformimino-5-aminoimidazole carboxamide ribotide isomerase: GLOTRDRAFT_125546.
Step 5: N-(5'-Phospho-D-1'-ribulosylformimino)-5-amino-1-(5''-phospho-D-ribosyl)-4-imidazolecarboxamide => D-erythro-1-(Imidazol-4-yl)glycerol 3-phosphate. N-(5'-Phospho-D-1'-ribulosylformimino)-5-amino-1-(5''-phospho-D-ribosyl)-4-imidazolecarboxamide + L-Glutamine <=> D-erythro-1-(Imidazol-4-yl)glycerol 3-phosphate + 1-(5'-Phosphoribosyl)-5-amino-4-imidazolecarboxamide + L-Glutamate (R04558, EC 4.3.2.10). Catalysed by imidazole glycerol-phosphate synthase: GLOTRDRAFT_52855.
Step 6: D-erythro-1-(Imidazol-4-yl)glycerol 3-phosphate => 3-(Imidazol-4-yl)-2-oxopropyl phosphate. D-erythro-1-(Imidazol-4-yl)glycerol 3-phosphate <=> 3-(Imidazol-4-yl)-2-oxopropyl phosphate + H2O (R03457, EC 4.2.1.19). Catalysed by imidazoleglycerol-phosphate dehydratase: GLOTRDRAFT_120130.
Step 7: 3-(Imidazol-4-yl)-2-oxopropyl phosphate <=> L-Histidinol phosphate. L-Histidinol phosphate + 2-Oxoglutarate <=> 3-(Imidazol-4-yl)-2-oxopropyl phosphate + L-Glutamate (R03243, EC 2.6.1.9). Catalysed by histidinol-phosphate aminotransferase: GLOTRDRAFT_130934.
Step 8: L-Histidinol phosphate => L-Histidinol. L-Histidinol phosphate + H2O <=> L-Histidinol + Orthophosphate (R03013, EC 3.1.3.15). Catalysed by histidinol-phosphatase (PHP family): GLOTRDRAFT_50692.
Step 9: L-Histidinol => L-Histidinal. L-Histidinol + NAD+ <=> L-Histidinal + NADH + H+ (R03012, EC 1.1.1.23). Catalysed by phosphoribosyl-ATP pyrophosphohydrolase / phosphoribosyl-AMP cyclohydrolase / histidinol dehydrogenase: GLOTRDRAFT_103469.
Step 10: L-Histidinal => L-Histidine. L-Histidinal + H2O + NAD+ <=> L-Histidine + NADH + H+ (R01163, EC 1.1.1.23). Catalysed by phosphoribosyl-ATP pyrophosphohydrolase / phosphoribosyl-AMP cyclohydrolase / histidinol dehydrogenase: GLOTRDRAFT_103469.

## Reaction sequence 2
Step 1: L-Histidine => Hercynine. L-Histidine + 3 S-Adenosyl-L-methionine + H+ <=> Hercynine + 3 S-Adenosyl-L-homocysteine (R01169, EC 2.1.1.44). Catalysed by L-histidine Nalpha-methyltransferase / hercynylcysteine S-oxide synthase: GLOTRDRAFT_139012.
Step 2: Hercynine => S-(Hercyn-2-yl)-L-cysteine S-oxide. Hercynine + L-Cysteine + Oxygen <=> S-(Hercyn-2-yl)-L-cysteine S-oxide + H2O (R11014, EC 1.21.3.10). Catalysed by L-histidine Nalpha-methyltransferase / hercynylcysteine S-oxide synthase: GLOTRDRAFT_139012.
Step 3: S-(Hercyn-2-yl)-L-cysteine S-oxide => Ergothioneine. S-(Hercyn-2-yl)-L-cysteine S-oxide + Reduced acceptor <=> Ergothioneine + Pyruvate + Ammonia + Acceptor (R11023, EC 4.4.1.36). Catalysed by hercynylcysteine S-oxide lyase: GLOTRDRAFT_131837, GLOTRDRAFT_95486.

## Further reactions
- Imidazole-4-acetaldehyde => Imidazole-4-acetate. Imidazole-4-acetaldehyde + NAD+ + H2O <=> Imidazole-4-acetate + NADH + H+ (R04065, EC 1.2.1.3). Catalysed by aldehyde dehydrogenase (NAD+): GLOTRDRAFT_110937, GLOTRDRAFT_113711, GLOTRDRAFT_140721, GLOTRDRAFT_141115, GLOTRDRAFT_70580, GLOTRDRAFT_81351; aldehyde dehydrogenase family 7 member A1: GLOTRDRAFT_140831.
- Carnosine => beta-Alanyl-N(pi)-methyl-L-histidine. S-Adenosyl-L-methionine + Carnosine <=> S-Adenosyl-L-homocysteine + beta-Alanyl-N(pi)-methyl-L-histidine (R02144, EC 2.1.1.22). Catalysed by carnosine N-methyltransferase: GLOTRDRAFT_112601.

This pathway is Histidine metabolism - Gloeophyllum trabeum.
KEGG pathway gtr00340
Class: Metabolism > Amino acid metabolism

## Modules complete in this genome
- Histidine biosynthesis, PRPP => histidine (M00026)
- Ergothioneine biosynthesis, fungi, histidine => ergothioneine (M01061)
